Tricarboxylic acid cycle in Leifsonia naganoensis

Class: Carbohydrate metabolism. Proteins placed by automatic annotation (unreviewed entries).

Sub-pathway: succinyl-CoA from 2-oxoglutarate (dehydrogenase route)
Step 1 of 1: dihydrolipoyllysine-residue succinyltransferase (EC 2.3.1.61); oxoglutarate dehydrogenase (succinyl-transferring) (EC 1.2.4.2). Genes: HNR14_000545 (A0A853DQ38)
  N(6)-[(R)-dihydrolipoyl]-L-lysyl-[protein] + succinyl-CoA = N(6)-[(R)-S(8)-succinyldihydrolipoyl]-L-lysyl-[protein] + CoA [RHEA:15213]
  N(6)-[(R)-lipoyl]-L-lysyl-[protein] + 2-oxoglutarate + H(+) = N(6)-[(R)-S(8)-succinyldihydrolipoyl]-L-lysyl-[protein] + CO2 [RHEA:12188]

Sub-pathway: succinate from succinyl-CoA (ligase route)
Step 1 of 1: succinate--CoA ligase (ADP-forming) (EC 6.2.1.5); succinate--CoA ligase (GDP-forming) (EC 6.2.1.4). Genes: sucD (HNR14_002723, A0A853DNX2), sucC (HNR14_002722, A0A853DW07)
  succinate + ATP + CoA = succinyl-CoA + ADP + phosphate [RHEA:17661]
  GTP + succinate + CoA = succinyl-CoA + GDP + phosphate [RHEA:22120]

Sub-pathway: fumarate from succinate (eukaryal route)
Step 1 of 1: succinate dehydrogenase (EC 1.3.5.1). Genes: HNR14_000664 (A0A853DMG2)
  a quinone + succinate = fumarate + a quinol [RHEA:40523]

Sub-pathway: (S)-malate from fumarate
Step 1 of 1: fumarate hydratase (EC 4.2.1.2). Genes: fumC (HNR14_003127, A0A853DQA1)
  (S)-malate = fumarate + H2O [RHEA:12460]

Sub-pathway: oxaloacetate from (S)-malate (quinone route)
Step 1 of 1: malate dehydrogenase (quinone) (EC 1.1.5.4). Genes: mqo (HNR14_000775, A0A853DQQ5)
  (S)-malate + a quinone = a quinol + oxaloacetate [RHEA:46012]

Sub-pathway: isocitrate from oxaloacetate
Step 1 of 2: citrate synthase (unknown stereospecificity) (EC 2.3.3.16); citrate (Si)-synthase (EC 2.3.3.1). Genes: HNR14_001504 (A0A853DPT1), HNR14_003283 (A0A853DQN3), HNR14_003218 (A0A853DSZ6)
  oxaloacetate + acetyl-CoA + H2O = citrate + CoA + H(+) [RHEA:16845]
Step 2 of 2: aconitate hydratase (EC 4.2.1.3). Genes: HNR14_003424 (A0A853DUU7)
  citrate = D-threo-isocitrate [RHEA:10336]

Not placed at a step:
Other members. Genes: HNR14_003282 (A0A853DX57)
